A KEGG organism pathway
Organism: Methanothermus fervidus (Prokaryotes > Archaea > Methanobacteriota > Methanothermus)
Genes are placed on KEGG's reference pathway by orthology. The organism may not use every step.

Reaction sequence 1:
(1) L-Glutamine => Carbamoyl phosphate. 2 ATP + L-Glutamine + HCO3- + H2O <=> 2 ADP + Orthophosphate + L-Glutamate + Carbamoyl phosphate (R00575, EC 6.3.5.5). Catalysed by carbamoyl-phosphate synthase large subunit: Mfer_0302; carbamoyl-phosphate synthase small subunit: Mfer_0301.
(2) Carbamoyl phosphate => N-Carbamoyl-L-aspartate. Carbamoyl phosphate + L-Aspartate <=> Orthophosphate + N-Carbamoyl-L-aspartate (R01397, EC 2.1.3.2). Catalysed by aspartate carbamoyltransferase catalytic subunit: Mfer_0003; aspartate carbamoyltransferase regulatory subunit: Mfer_1167.
(3) N-Carbamoyl-L-aspartate <=> (S)-Dihydroorotate. (S)-Dihydroorotate + H2O <=> N-Carbamoyl-L-aspartate (R01993, EC 3.5.2.3). Catalysed by dihydroorotase: Mfer_0697.
(4) (S)-Dihydroorotate <=> Orotate. (S)-Dihydroorotate + NAD+ <=> Orotate + H+ + NADH (R01869, EC 1.3.1.14). Catalysed by dihydroorotate dehydrogenase electron transfer subunit: Mfer_1174; dihydroorotate dehydrogenase (NAD+) catalytic subunit: Mfer_1154.
(5) Orotate + 5-Phospho-alpha-D-ribose 1-diphosphate <=> Orotidine 5'-phosphate. Orotidine 5'-phosphate + Diphosphate <=> Orotate + 5-Phospho-alpha-D-ribose 1-diphosphate (R01870, EC 2.4.2.10). Catalysed by orotate phosphoribosyltransferase: Mfer_0136.
(6) Orotidine 5'-phosphate => UMP. Orotidine 5'-phosphate <=> UMP + CO2 (R00965, EC 4.1.1.23). Catalysed by orotidine-5'-phosphate decarboxylase: Mfer_0086.

Reaction sequence 2:
(1) UMP <=> UDP. ATP + UMP <=> ADP + UDP (R00158, EC 2.7.4.22). Catalysed by uridylate kinase: Mfer_0914.
(2) UDP <=> UTP. ATP + UDP <=> ADP + UTP (R00156, EC 2.7.4.6). Catalysed by nucleoside-diphosphate kinase: Mfer_0449.
(3) UTP => CTP. ATP + UTP + Ammonia <=> ADP + Orthophosphate + CTP (R00571, EC 6.3.4.2). Catalysed by CTP synthase: Mfer_0423. Alternatively: ATP + UTP + L-Glutamine + H2O <=> ADP + Orthophosphate + CTP + L-Glutamate (R00573, EC 6.3.4.2). Catalysed by CTP synthase: Mfer_0423.
(4) CTP <=> CDP. ATP + CDP <=> ADP + CTP (R00570, EC 2.7.4.6). Catalysed by nucleoside-diphosphate kinase: Mfer_0449.

Reaction sequence 3:
(1) UDP => dUDP. dUDP + Thioredoxin disulfide + H2O <=> Thioredoxin + UDP (R02018, EC 1.17.4.1). Catalysed by ribonucleoside-diphosphate reductase alpha chain: Mfer_1217.
(2) dUDP <=> dUTP. ATP + dUDP <=> ADP + dUTP (R02331, EC 2.7.4.6). Catalysed by nucleoside-diphosphate kinase: Mfer_0449.
(3) dUTP => dUMP. dUTP + H2O <=> dUMP + Diphosphate (R02100, EC 3.6.1.23). Catalysed by dUTP diphosphatase: Mfer_0736.
(4) dUMP => dTMP. dUMP + 5,10-Methylenetetrahydrofolate <=> Dihydrofolate + dTMP (R02101, EC 2.1.1.45). Catalysed by thymidylate synthase: Mfer_0255.
(5) dTMP => dTDP. ATP + dTMP <=> ADP + dTDP (R02094, EC 2.7.4.9). Catalysed by dTMP kinase: Mfer_0431, Mfer_0800.
(6) dTDP <=> dTTP. ATP + dTDP <=> ADP + dTTP (R02093, EC 2.7.4.6). Catalysed by nucleoside-diphosphate kinase: Mfer_0449.

Reaction sequence 4:
(1) ADP => dADP. dADP + Thioredoxin disulfide + H2O <=> Thioredoxin + ADP (R02017, EC 1.17.4.1). Catalysed by ribonucleoside-diphosphate reductase alpha chain: Mfer_1217.
(2) dADP => dATP. ATP + dADP <=> ADP + dATP (R01137, EC 2.7.4.6). Catalysed by nucleoside-diphosphate kinase: Mfer_0449.
(3) New starting compound: GDP => dGDP. dGDP + Thioredoxin disulfide + H2O <=> GDP + Thioredoxin (R02019, EC 1.17.4.1). Catalysed by ribonucleoside-diphosphate reductase alpha chain: Mfer_1217.
(4) dGDP => dGTP. ATP + dGDP <=> ADP + dGTP (R01857, EC 2.7.4.6). Catalysed by nucleoside-diphosphate kinase: Mfer_0449.
(5) New starting compound: CDP => dCDP. dCDP + Thioredoxin disulfide + H2O <=> Thioredoxin + CDP (R02024, EC 1.17.4.1). Catalysed by ribonucleoside-diphosphate reductase alpha chain: Mfer_1217.
(6) dCDP <=> dCTP. ATP + dCDP <=> ADP + dCTP (R02326, EC 2.7.4.6). Catalysed by nucleoside-diphosphate kinase: Mfer_0449.
(7) New starting compound: UDP => dUDP. Reaction R02018 (Mfer_1217), as in step 1 of reaction sequence 3.
(8) dUDP <=> dUTP. Reaction R02331 (Mfer_0449), as in step 2 of reaction sequence 3.

Further reactions:
* UMP => Uridine. UMP + H2O <=> Uridine + Orthophosphate (R00963, EC 3.1.3.5). Catalysed by 5'/3'-nucleotidase: 5'-nucleotidase (Mfer_0634).
* dUMP => dUDP. ATP + dUMP <=> ADP + dUDP (R02098, EC 2.7.4.9). Catalysed by dTMP kinase: Mfer_0431, Mfer_0800.
* dUMP => Deoxyuridine. dUMP + H2O <=> Deoxyuridine + Orthophosphate (R02102, EC 3.1.3.5). Catalysed by 5'/3'-nucleotidase: 5'-nucleotidase.
* dTMP => Thymidine. dTMP + H2O <=> Thymidine + Orthophosphate (R01569, EC 3.1.3.5). Catalysed by 5'/3'-nucleotidase: 5'-nucleotidase.
* UTP => dUTP. UTP + Formate <=> dUTP + CO2 + H2O (R11635, EC 1.1.98.6). Catalysed by ribonucleoside-triphosphate reductase (formate): Mfer_1068.
* Cytidine => CMP. ATP + Cytidine <=> ADP + CMP (R00513, EC 2.7.1.213). Catalysed by nucleoside kinase: cytidine kinase (Mfer_0189).
* CMP => Cytidine. CMP + H2O <=> Cytidine + Orthophosphate (R00511, EC 3.1.3.5). Catalysed by 5'/3'-nucleotidase: 5'-nucleotidase.
* CMP <=> CDP. ATP + CMP <=> ADP + CDP (R00512, EC 2.7.4.25). Catalysed by CMP/dCMP kinase: Mfer_0880.
* dCMP => Deoxycytidine. dCMP + H2O <=> Deoxycytidine + Orthophosphate (R01664, EC 3.1.3.5). Catalysed by 5'/3'-nucleotidase: 5'-nucleotidase.
* dCMP <=> dCDP. ATP + dCMP <=> ADP + dCDP (R01665, EC 2.7.4.25). Catalysed by CMP/dCMP kinase: Mfer_0880.
* 2'-Deoxy-5-hydroxymethylcytidine-5'-diphosphate => 2'-Deoxy-5-hydroxymethylcytidine-5'-triphosphate. 2'-Deoxy-5-hydroxymethylcytidine-5'-diphosphate + ATP <=> 2'-Deoxy-5-hydroxymethylcytidine-5'-triphosphate + ADP (R00139, EC 2.7.4.6). Catalysed by nucleoside-diphosphate kinase: Mfer_0449.
* dCTP => dUTP. dCTP + H2O <=> dUTP + Ammonia (R02325, EC 3.5.4.13). Catalysed by dCTP deaminase: Mfer_0231.
* CTP => dCTP. CTP + Formate <=> dCTP + CO2 + H2O (R11636, EC 1.1.98.6). Catalysed by ribonucleoside-triphosphate reductase (formate): Mfer_1068.
* 3'-UMP => Uridine. 3'-UMP + H2O <=> Uridine + Orthophosphate (R01877, EC 3.1.3.6). Catalysed by 5'/3'-nucleotidase: 5'-nucleotidase.
* 3'-CMP => Cytidine. 3'-CMP + H2O <=> Cytidine + Orthophosphate (R02370, EC 3.1.3.6). Catalysed by 5'/3'-nucleotidase: 5'-nucleotidase.

This pathway is Pyrimidine metabolism - Methanothermus fervidus.
KEGG pathway mfv00240
Class: Metabolism > Nucleotide metabolism

Modules complete in this genome:
* De novo pyrimidine biosynthesis, glutamine (+ PRPP) => UMP (M00051)
* Pyrimidine ribonucleotide biosynthesis, UMP => UDP/UTP,CDP/CTP (M00052)
